# Allograft rejection - Panthera uncia (snow leopard)
KEGG pathway puc05330
Organism: Panthera uncia (snow leopard) (Eukaryotes > Animals > Mammals > Carnivora)
Derived from the reference map by orthology, which does not show that the pathway is active here.
Class: Human Diseases > Immune disease

## Interactions and regulation (reference wiring, genes placed by orthology)
CD86/125917704 [CD80]/125917708 [CD80] activates CD28.
FASLG activates FAS.
CD40LG activates CD40.

## Genes
125909627: granzyme B-like [K01353; EC 3.4.21.79]
125909633: mast cell protease 1A-like [K01353; EC 3.4.21.79]
TNF (125938466): tumor necrosis factor [K03156]
CD40 (125936517): tumor necrosis factor receptor superfamily member 5 isoform X1 [K03160]
CD40LG (125932008): CD40 ligand [K03161]
FASLG (125925158): tumor necrosis factor ligand superfamily member 6 [K04389]
FAS (125933220): tumor necrosis factor receptor superfamily member 6 isoform X1 [K04390]
IFNG (125919316): interferon gamma [K04687]
IL12A (125921200): interleukin-12 subunit alpha [K05406]
125917704: T-lymphocyte activation antigen CD80-like [K05412]
125917708: T-lymphocyte activation antigen CD80-like [K05412]
CD86 (125921001): T-lymphocyte activation antigen CD86 isoform X1 [K05413]
IL12B (125934482): interleukin-12 subunit beta [K05425]
IL5 (125935483): interleukin-5 [K05428]
IL2 (125923086): interleukin-2 [K05429]
IL4 (125935484): interleukin-4 [K05430]
125916760: interleukin-10 isoform X1 [K05443]
125916763: interleukin-10 isoform X1 [K05443]
CD28 (125911284): T-cell-specific surface glycoprotein CD28 [K06470]
125938453: DLA class I histocompatibility antigen, A9/A9 alpha chain-like isoform X1 [K06751]
125938456: class I histocompatibility antigen, Gogo-B*0101 alpha chain-like isoform X1 [K06751]
125938457: class I histocompatibility antigen, Gogo-B*0101 alpha chain-like [K06751]
125938459: patr class I histocompatibility antigen, A-2 alpha chain-like isoform X1 [K06751]
125938460: LOW QUALITY PROTEIN: class I histocompatibility antigen, Gogo-C*0201 alpha chain-like [K06751]
125938463: DLA class I histocompatibility antigen, A9/A9 alpha chain-like isoform X1 [K06751]
125938464: DLA class I histocompatibility antigen, A9/A9 alpha chain-like [K06751]
125938154: HLA class II histocompatibility antigen, DR alpha chain-like [K06752]
125938382: HLA class II histocompatibility antigen, DP beta 1 chain-like [K06752]
125938383: HLA class II histocompatibility antigen, DP alpha 1 chain [K06752]
125938384: LOW QUALITY PROTEIN: HLA class II histocompatibility antigen, DO alpha chain [K06752]
125938386: HLA class II histocompatibility antigen, DM alpha chain isoform X1 [K06752]
125938388: HLA class II histocompatibility antigen, DM beta chain [K06752]
125938395: HLA class II histocompatibility antigen, DO beta chain-like isoform X1 [K06752]
125938398: DLA class II histocompatibility antigen, DR-1 beta chain isoform X1 [K06752]
125938399: DLA class II histocompatibility antigen, DR-1 beta chain-like isoform X1 [K06752]
125938400: HLA class II histocompatibility antigen, DR alpha chain [K06752]
PRF1 (125933269): perforin 1 [K07818]
